Bacteriochlorophyll biosynthesis in Polynucleobacter antarcticus

Class: Porphyrin-containing compound metabolism. Proteins placed by automatic annotation (unreviewed entries).

Member: magnesium chelatase (EC 6.6.1.1). Genes: bchI (DCO16_03490, A0A6M9PNT0)
  protoporphyrin IX + Mg(2+) + ATP + H2O = Mg-protoporphyrin IX + ADP + phosphate + 3 H(+) [RHEA:13961]
Other members. Genes: bchZ (DCO16_03450, A0A6M9PP81), bchY (DCO16_03455, A0A6M9PQQ7)
